A KEGG organism pathway
Organism: Eurypyga helias (sunbittern) (Eukaryotes > Animals > Birds > other Neoaves)
Genes are placed on KEGG's reference pathway by orthology. The organism may not use every step.

[Interactions and regulation (reference wiring, genes placed by orthology)]
THBS1 group (THBS1, COMP, THBS2, LAMC1, LAMA1, FN1, COL1A2, COL4A1, COL4A5, COL4A2, COL6A2, COL6A1, COL6A3, COL9A3, LAMA5, LAMA4, LAMB3, LAMB4, LAMC2, CHAD, RELN, SPP1, TNN, TNC, TNR, 104506503 [THBS2S], 104516102 [THBS2S], 104517205 [LAMB1], 104508809 [COL4A], 104512657 [COL4A], 104512836 [LAMC3], 104514620 [IBSP]) activates the complex of ITGB1 group (ITGB1, ITGB3, ITGB4, ITGB5, ITGB6, ITGB8) + ITGA1 group (ITGA1, ITGA2, ITGA6, ITGA8, ITGA11, 104506840 [ITGA4]).
EMP2 binds ITGB1 group.

[Genes]
COL1A2 (104503379): collagen alpha-2(I) chain [K06236]
104508809: collagen alpha-3(IV) chain-like [K06237]
COL4A1 (104510039): LOW QUALITY PROTEIN: collagen alpha-1(IV) chain [K06237]
104512657: LOW QUALITY PROTEIN: collagen alpha-6(IV) chain-like [K06237]
COL4A5 (104515232): collagen alpha-5(IV) chain [K06237]
COL4A2 (104515820): collagen alpha-2(IV) chain [K06237]
COL6A2 (104506022): LOW QUALITY PROTEIN: collagen alpha-2(VI) chain [K06238]
COL6A1 (104507214): collagen alpha-1(VI) chain [K06238]
COL6A3 (104512932): collagen alpha-3(VI) chain [K06238]
COL9A3 (104513863): collagen alpha-3(IX) chain [K08131]
LAMA1 (104512918): LOW QUALITY PROTEIN: laminin subunit alpha-1 [K05637]
LAMA5 (104509389): laminin subunit alpha-5 [K06240]
LAMA4 (104502513): laminin subunit alpha-4 [K06241]
104517205: laminin subunit beta-1-like [K05636]
LAMB3 (104508014): LOW QUALITY PROTEIN: laminin subunit beta-3 [K06244]
LAMB4 (104511436): laminin subunit beta-4 [K06245]
LAMC1 (104507301): laminin subunit gamma-1 [K05635]
LAMC2 (104517104): LOW QUALITY PROTEIN: laminin subunit gamma-2 [K06246]
104512836: LOW QUALITY PROTEIN: laminin subunit gamma-3-like [K06247]
CHAD (104515641): chondroadherin [K06248]
RELN (104507651): reelin [K06249; EC 3.4.21.-]
THBS1 (104508727): thrombospondin-1 [K16857]
104506503: LOW QUALITY PROTEIN: thrombospondin-4-like [K04659]
COMP (104507322): cartilage oligomeric matrix protein [K04659]
THBS2 (104513761): thrombospondin-2 [K04659]
104516102: thrombospondin-3-like [K04659]
FN1 (104515341): fibronectin [K05717]
SPP1 (104511891): osteopontin [K06250]
TNN (104512537): tenascin-N [K06252]
TNC (104514592): tenascin [K06252]
TNR (104516510): tenascin-R [K06252]
104514620: bone sialoprotein 2-like [K06253]
ITGA1 (104508208): integrin alpha-1 [K06480]
ITGA2 (104508056): integrin alpha-2 [K06481]
104506840: LOW QUALITY PROTEIN: integrin alpha-4-like [K06483]
ITGA6 (104503577): integrin alpha-6 [K06485]
ITGA8 (104508451): integrin alpha-8 [K06584]
ITGA11 (104502542): integrin alpha-11 [K06587]
ITGB1 (104513210): integrin beta-1 [K05719]
ITGB3 (104511830): integrin beta-3 [K06493]
ITGB4 (104515421): integrin beta-4 [K06525]
ITGB5 (104505883): integrin beta-5 [K06588]
ITGB6 (104511319): integrin beta-6 [K06589]
ITGB8 (104507876): integrin beta-8 [K06591]
EMP2 (104507098): epithelial membrane protein 2 [K26256]
PDGFA (104515753): platelet-derived growth factor subunit [K04359]
PDGFB (104516426): platelet-derived growth factor subunit [K17386]
PDGFD (104511114): platelet-derived growth factor [K05450]
PDGFC (104516630): platelet-derived growth factor [K05450]

Name of this pathway: Focal adhesion - Eurypyga helias (sunbittern)
KEGG pathway ehs04510
Class: Cellular Processes > Cellular community - eukaryotes
